Predicted complex GNA11-SRI
Organism: Homo sapiens
Complex Portal accession: CPX-25204

Components:
GNA11 (Guanine nucleotide-binding protein subunit alpha-11, UniProt P29992)
SRI (Sorcin, UniProt P30626)

hu.MAP: huMAP3_02332.1
Evidence: machine learning method evidence used in automatic assertion (ECO:0008004)